# Protein modification > phosphorylation > protein serine/threonine phosphatase superfamily > PPP Fe-Zn-dependent phosphatase families > PP6-class phosphatase

Organism: Zoysia japonica ssp. nagirizaki
Source: MapMan bin assignment (PLAZA 5.0)

Genes assigned to this bin (1):
- Zjn_sc00011.1.g00550.1.sm.mkhc

Identifier: 18.4.25.1.5
Parent bin: Protein modification > phosphorylation > protein serine/threonine phosphatase superfamily > PPP Fe-Zn-dependent phosphatase families
